AGORA2 Nosocomiicoccus massiliensis NP2, a genome-scale metabolic model of Nosocomiicoccus massiliensis NP2: subsystems with one or two reactions
Reactions are grouped by the subsystem they have in other AGORA2 strains.

- ATP + CoA + Propionate => ADP + phosphate + Propanoyl-CoA in the cytoplasm. Acetate Coenzyme A Ligase (ADP-Forming) (EC 6.2.1.13), encoded by TJ68_RS02120 and unknown gene.
Subsystem: Propanoate metabolism

- acyl carrier protein + Acetyl-CoA <=> Acetyl-ACP + CoA in the cytoplasm. Acetyl Coenzyme A Acp Transacylase (EC 2.3.1.38), encoded by TJ68_RS06405 and TJ68_RS06410.
- acyl carrier protein + Malonyl-CoA <=> CoA + Malonyl-[acyl-carrier protein] in the cytoplasm. Malonyl Coenzyme A-Acp Transacylase (EC 2.3.1.85), encoded by TJ68_RS05705.
Subsystem: Fatty acid oxidation

- L-cysteinylglycine + H2O => L-cysteine + Glycine in the cytoplasm. Alanyl Aminopeptidase (Cys-Gly) (EC 3.4.11.1, 3.4.11.2, 3.4.11.23, 3.4.13.-, 3.4.13.18), encoded by TJ68_RS00975 or TJ68_RS06610 or TJ68_RS02765 or TJ68_RS01425 or TJ68_RS02430.
- L-cysteinylglycine + L-glutamate => Reduced glutathione + H2O in the cytoplasm. Gamma-glutamyltransferase (EC 2.3.2.2), no gene assigned.
Subsystem: Glutathione metabolism

- L-arginine + H2O => Ornithine + Urea in the cytoplasm. Arginase (EC 3.5.3.1), encoded by TJ68_RS07480.
- L-Glutamate 5-semialdehyde => 1-Pyrroline-5-carboxylate + H2O + H+ in the cytoplasm. L-Glutamate 5-Semialdehyde Dehydratase (Spontaneous), no gene assigned.
Subsystem: Urea cycle

- R R 2 3 Butanediol + NAD+ <=> (R)-Acetoin + H+ + NADH in the cytoplasm. R R butanediol dehydrogenase (EC 1.1.1.4), encoded by TJ68_RS02665.
- (S,S)-2,3-Butanediol + NAD+ <=> (S)-Acetoin + H+ + NADH in the cytoplasm. (S,S)-Butane-2,3-diol:NAD+ oxidoreductase (EC 1.1.1.76), encoded by TJ68_RS02665.
Subsystem: Butanoate metabolism

- Holocarboxylase (biotin covalent bound to Lys residue of apoC) + ATP + Bicarbonate => ADP + Carboxybiotin-carboxyl-carrier protein + H+ + phosphate in the cytoplasm. biotin-carboxyl-carrier-protein:carbon-dioxide ligase (ADP-forming), encoded by TJ68_RS01415 and unknown gene and (TJ68_RS04100 or TJ68_RS01410) and unknown gene.
Subsystem: Biotin metabolism

- H2O + Sucrose 6-phosphate => D-Fructose + D-Glucose 6-phosphate in the cytoplasm. beta-fructofuranosidase (EC 3.2.1.26), encoded by TJ68_RS03910.
Subsystem: Starch and sucrose metabolism

- D-Glucose 1-phosphate + H+ + UTP <=> Diphosphate + UDPglucose in the cytoplasm. UTP-Glucose-1-Phosphate Uridylyltransferase (EC 2.7.7.9), no gene assigned.
- UDPglucose <=> UDP-D-galactose(2-) in the cytoplasm. UDPglucose 4-Epimerase (EC 5.1.3.2), encoded by TJ68_RS00015 or TJ68_RS08095.
Subsystem: Galactose metabolism

- L-Glutamyl-tRNA(Glu) + H+ + NADPH => L-Glutamate 1-semialdehyde + NADP+ + tRNA (Glu) in the cytoplasm. glutamyl-tRNA reductase (EC 1.2.1.70), encoded by TJ68_RS03065.
- ATP + L-glutamate + tRNA (Glu) => AMP + L-Glutamyl-tRNA(Glu) + Diphosphate in the cytoplasm. Glutamyl-tRNA synthetase (EC 6.1.1.17), encoded by TJ68_RS00780.
Subsystem: tRNA Charging

- GTP + H2O => 7,8-dihydroneopterin 3-triphosphate(4-) + Formate + H+ in the cytoplasm. GTP Cyclohydrolase I (EC 3.5.4.16), encoded by TJ68_RS02850.
Subsystem: Tetrahydrobiopterin metabolism

- CO2 + H2O <=> H+ + Bicarbonate in the cytoplasm. Carboxylic Acid Dissociation (EC 4.2.1.1), encoded by TJ68_RS00970.
Subsystem: Miscellaneous

- NADH + 2 Nitric oxide + 2 O2 => H+ + NAD+ + 2 Nitrate in the cytoplasm. nitric oxide dioxygenase (EC 1.14.12.17), encoded by TJ68_RS03880.
- NADPH + 2 Nitric oxide + 2 O2 => H+ + NADP+ + 2 Nitrate in the cytoplasm. nitric oxide dioxygenase (EC 1.14.12.17), encoded by TJ68_RS03880.
Subsystem: Nitrogen metabolism

- H2O + Diphosphate => H+ + 2 phosphate in the cytoplasm. Inorganic Diphosphatase (EC 3.6.1.1), encoded by TJ68_RS04600.
Subsystem: Oxidative phosphorylation

- H2O + Raffinose => D-Fructose + Melibiose in the cytoplasm. raffinose hydrolyzing enzyme (EC 3.2.1.26), encoded by TJ68_RS03910.
Subsystem: Plant polysaccharide degradation

- ATP + Lipoate <=> lipoyl-AMP(1-) + Diphosphate in the cytoplasm. RE1944 (EC 2.3.1.65), encoded by TJ68_RS04870 or TJ68_RS02495.
Subsystem: Lipoate metabolism

- H2O + Peptide-L-methionine + Oxidized thioredoxin <=> Peptide-L-methionine (R)-S-oxide + Reduced thioredoxin in the cytoplasm. Peptide-methionine thioredoxin-disulfide S-oxidoreductase, encoded by TJ68_RS00215.
Subsystem: Others

- H+ + NADPH + Oxidized thioredoxin <=> NADP+ + Reduced thioredoxin in the cytoplasm. Thioredoxin reductase (EC 1.8.1.9), encoded by TJ68_RS06825 or TJ68_RS06990.
Subsystem: Sulfur metabolism

- 2-Oxoglutarate + L-tyrosine <=> 3-(4-hydroxyphenyl)pyruvate + L-glutamate in the cytoplasm. Tyrosine Transaminase (EC 2.6.1.1, 2.6.1.5, 2.6.1.57, 2.6.1.9), encoded by TJ68_RS00320.
Subsystem: Tyrosine metabolism